L-cysteine biosynthesis in Thalassobius vesicularis

Class: Amino-acid biosynthesis. Proteins placed by automatic annotation (unreviewed entries).

Sub-pathway: L-cysteine from L-serine
Step 1 of 2: serine O-acetyltransferase (EC 2.3.1.30). Genes: cysE (E7681_06685, A0A4S3MA86)
  L-serine + acetyl-CoA = O-acetyl-L-serine + CoA [RHEA:24560]
Step 2 of 2: cysteine synthase (EC 2.5.1.47). Genes: cysK (E7681_06690, A0A4S3MBB7)
  O-acetyl-L-serine + hydrogen sulfide = L-cysteine + acetate [RHEA:14829]
